# Aminoacyl-tRNA biosynthesis - Telmatocola sphagniphila
KEGG pathway tsph00970
Organism: Telmatocola sphagniphila (Prokaryotes > Bacteria > Planctomycetota > Telmatocola)
Projected from a reference pathway through KEGG orthologs, so not all of it need apply to this organism.
Class: Genetic Information Processing > Translation

## Reactions
  L-Tyrosine => L-Tyrosyl-tRNA(Tyr). ATP + L-Tyrosine + tRNA(Tyr) <=> AMP + Diphosphate + L-Tyrosyl-tRNA(Tyr) (R02918, EC 6.1.1.1). Catalysed by tyrosyl-tRNA synthetase: KIH39_02695.
  L-Alanine => L-Alanyl-tRNA. ATP + L-Alanine + tRNA(Ala) <=> AMP + Diphosphate + L-Alanyl-tRNA (R03038, EC 6.1.1.7). Catalysed by alanyl-tRNA synthetase: alaS (KIH39_00375).
  L-Arginine => L-Arginyl-tRNA(Arg). ATP + L-Arginine + tRNA(Arg) <=> AMP + Diphosphate + L-Arginyl-tRNA(Arg) (R03646, EC 6.1.1.19). Catalysed by arginyl-tRNA synthetase: argS (KIH39_02980).
  L-Asparaginyl-tRNA(Asn) => L-Aspartyl-tRNA(Asn). L-Asparaginyl-tRNA(Asn) + L-Glutamate + Orthophosphate + ADP <=> L-Aspartyl-tRNA(Asn) + L-Glutamine + ATP + H2O (R04212, EC 6.3.5.6). Catalysed by aspartyl-tRNA(Asn)/glutamyl-tRNA(Gln) amidotransferase subunit A: gatA (KIH39_23755); aspartyl-tRNA(Asn)/glutamyl-tRNA(Gln) amidotransferase subunit B: gatB (KIH39_24505); aspartyl-tRNA(Asn)/glutamyl-tRNA(Gln) amidotransferase subunit C: gatC (KIH39_23750).
  L-Cysteine => L-Cysteinyl-tRNA(Cys). ATP + L-Cysteine + tRNA(Cys) <=> AMP + Diphosphate + L-Cysteinyl-tRNA(Cys) (R03650, EC 6.1.1.16). Catalysed by cysteinyl-tRNA synthetase: cysS (KIH39_21715).
  L-Glutamate => L-Glutamyl-tRNA(Gln). ATP + L-Glutamate + tRNA(Gln) <=> AMP + Diphosphate + L-Glutamyl-tRNA(Gln) (R03651, EC 6.1.1.24). Catalysed by nondiscriminating glutamyl-tRNA synthetase: gltX (KIH39_15160).
  Glutaminyl-tRNA => L-Glutamyl-tRNA(Gln). Glutaminyl-tRNA + L-Glutamate + Orthophosphate + ADP <=> L-Glutamyl-tRNA(Gln) + L-Glutamine + ATP + H2O (R03905, EC 6.3.5.7). Catalysed by aspartyl-tRNA(Asn)/glutamyl-tRNA(Gln) amidotransferase subunit A: gatA; aspartyl-tRNA(Asn)/glutamyl-tRNA(Gln) amidotransferase subunit B: gatB; aspartyl-tRNA(Asn)/glutamyl-tRNA(Gln) amidotransferase subunit C: gatC.
  Glycine => Glycyl-tRNA(Gly). ATP + Glycine + tRNA(Gly) <=> AMP + Diphosphate + Glycyl-tRNA(Gly) (R03654, EC 6.1.1.14). Catalysed by glycyl-tRNA synthetase: KIH39_05650.
  L-Histidine => L-Histidyl-tRNA(His). ATP + L-Histidine + tRNA(His) <=> AMP + Diphosphate + L-Histidyl-tRNA(His) (R03655, EC 6.1.1.21). Catalysed by histidyl-tRNA synthetase: hisS (KIH39_22350).
  L-Isoleucine => L-Isoleucyl-tRNA(Ile). ATP + L-Isoleucine + tRNA(Ile) <=> AMP + Diphosphate + L-Isoleucyl-tRNA(Ile) (R03656, EC 6.1.1.5). Catalysed by isoleucyl-tRNA synthetase: ileS (KIH39_10160).
  L-Leucine => L-Leucyl-tRNA. ATP + L-Leucine + tRNA(Leu) <=> AMP + Diphosphate + L-Leucyl-tRNA (R03657, EC 6.1.1.4). Catalysed by leucyl-tRNA synthetase: leuS (KIH39_17110).
  L-Lysine => L-Lysyl-tRNA. ATP + L-Lysine + tRNA(Lys) <=> AMP + Diphosphate + L-Lysyl-tRNA (R03658, EC 6.1.1.6). Catalysed by lysyl-tRNA synthetase, class II: lysS (KIH39_14475).
  L-Methionine => L-Methionyl-tRNA. ATP + L-Methionine + tRNA(Met) <=> AMP + Diphosphate + L-Methionyl-tRNA (R03659, EC 6.1.1.10). Catalysed by methionyl-tRNA synthetase: metG (KIH39_14415).
  L-Methionyl-tRNA + 10-Formyltetrahydrofolate <=> Tetrahydrofolate + N-Formylmethionyl-tRNA (R03940, EC 2.1.2.9). Catalysed by methionyl-tRNA formyltransferase: fmt (KIH39_19090).
  L-Phenylalanine => L-Phenylalanyl-tRNA(Phe). ATP + L-Phenylalanine + tRNA(Phe) <=> AMP + Diphosphate + L-Phenylalanyl-tRNA(Phe) (R03660, EC 6.1.1.20). Catalysed by phenylalanyl-tRNA synthetase alpha chain: pheS (KIH39_11555); phenylalanyl-tRNA synthetase beta chain: pheT (KIH39_05525).
  L-Proline => L-Prolyl-tRNA(Pro). ATP + L-Proline + tRNA(Pro) <=> AMP + Diphosphate + L-Prolyl-tRNA(Pro) (R03661, EC 6.1.1.15). Catalysed by prolyl-tRNA synthetase: proS (KIH39_03135).
  L-Serine => L-Seryl-tRNA(Ser). ATP + L-Serine + tRNA(Ser) <=> AMP + Diphosphate + L-Seryl-tRNA(Ser) (R03662, EC 6.1.1.11). Catalysed by seryl-tRNA synthetase: serS (KIH39_24770).
  L-Threonine => L-Threonyl-tRNA(Thr). ATP + L-Threonine + tRNA(Thr) <=> AMP + Diphosphate + L-Threonyl-tRNA(Thr) (R03663, EC 6.1.1.3). Catalysed by threonyl-tRNA synthetase: thrS (KIH39_13305).
  L-Tryptophan => L-Tryptophanyl-tRNA(Trp). ATP + L-Tryptophan + tRNA(Trp) <=> AMP + Diphosphate + L-Tryptophanyl-tRNA(Trp) (R03664, EC 6.1.1.2). Catalysed by tryptophanyl-tRNA synthetase: trpS (KIH39_25570).
  L-Valine => L-Valyl-tRNA(Val). ATP + L-Valine + tRNA(Val) <=> AMP + Diphosphate + L-Valyl-tRNA(Val) (R03665, EC 6.1.1.9). Catalysed by valyl-tRNA synthetase: KIH39_10595.
  L-Aspartate => L-Aspartyl-tRNA(Asp). tRNA(Asp) + L-Aspartate + ATP <=> L-Aspartyl-tRNA(Asp) + Diphosphate + AMP (R05577, EC 6.1.1.12). Catalysed by aspartyl-tRNA synthetase: aspS (KIH39_07260).
  L-Glutamate => L-Glutamyl-tRNA(Glu). tRNA(Glu) + L-Glutamate + ATP <=> L-Glutamyl-tRNA(Glu) + Diphosphate + AMP (R05578, EC 6.1.1.17, 6.1.1.24). Catalysed by glutamyl-tRNA synthetase: gluQRS (KIH39_17265), gltX.
  L-Serine => L-Seryl-tRNA(Sec). ATP + L-Serine + tRNA(Sec) <=> AMP + Diphosphate + L-Seryl-tRNA(Sec) (R08218, EC 6.1.1.11). Catalysed by seryl-tRNA synthetase: serS.
  L-Seryl-tRNA(Sec) => L-Selenocysteinyl-tRNA(Sec). L-Seryl-tRNA(Sec) + Selenophosphoric acid <=> L-Selenocysteinyl-tRNA(Sec) + Orthophosphate (R08219, EC 2.9.1.1). Catalysed by L-seryl-tRNA(Ser) seleniumtransferase: selA (KIH39_03380).

## Other genes on the map
  KIH39_20655: tRNA-Asp [K14221]
  KIH39_13145: tRNA-Leu [K14228]
  KIH39_23275: tRNA-Lys [K14229]
  KIH39_11785: tRNA-Met [K14230]
  KIH39_17785: tRNA-Pro [K14232]
  KIH39_14330: tRNA-Trp [K14235]
